Organism: Modicisalibacter ilicicola DSM 19980. Proteins placed by automatic annotation (unreviewed entries).

Sub-pathway: D-alanine from L-alanine
Step 1 of 1: alanine racemase (EC 5.1.1.1). Genes: SAMN02745148_00281 (A0A1M4SZ82)
  L-alanine = D-alanine [RHEA:20249]

Pathway: D-alanine biosynthesis (amino-acid biosynthesis) in Modicisalibacter ilicicola DSM 19980.
